Organism: Idiomarina loihiensis L2TR. Proteins placed by automatic annotation (unreviewed entries).

Member: cytochrome-c oxidase (EC 7.1.1.9). Genes: ccoN (IL1297, Q5QYY4), cyoB (IL0259, Q5R0Y0)
  4 Fe(II)-[cytochrome c] + O2 + 8 H(+)(in) = 4 Fe(III)-[cytochrome c] + 2 H2O + 4 H(+)(out) [RHEA:11436]
Other members. Genes: ccoP (IL1300, Q5QYZ4)

Pathway: oxidative phosphorylation (energy metabolism) in Idiomarina loihiensis L2TR.
